Organism: Spirosoma endophyticum. Proteins placed by automatic annotation (unreviewed entries).

Sub-pathway: phenylpyruvate from prephenate
Step 1 of 1: prephenate dehydratase (EC 4.2.1.51); chorismate mutase (EC 5.4.99.5). Genes: SAMN05216167_114113 (A0A1I2AXE3)
  prephenate + H(+) = 3-phenylpyruvate + CO2 + H2O [RHEA:21648]
  chorismate = prephenate [RHEA:13897]

Pathway: L-phenylalanine biosynthesis (amino-acid biosynthesis) in Spirosoma endophyticum.
